Path2Models BMID000000140829: Folate biosynthesis
Organism: Borrelia garinii (strain PBi)
2 reactions.
The model assigns no subsystems; reactions are grouped by the KEGG pathway of their KEGG reaction, so a group may be only a fragment of its pathway. Arrows are two-way because the pipeline did not curate directions.

1. 5,6,7,8-tetrahydrofolate:NADP+ oxidoreductase (MNXR1561_i), EC 1.5.1.3
   H(+) + dihydrofolate(2-) + NADPH <-> NADP(+) + (6S)-5,6,7,8-tetrahydrofolate  (intracellular)

2. 7,8-dihydropteroate:L-glutamate ligase (ADP-forming) (MNXR32670_i), EC 6.3.2.12, 6.3.2.17
   H(+) + dihydrofolate(2-) + ADP + phosphate <-> ATP + L-glutamate + 7,8-dihydropteroate  (intracellular)